A KEGG organism pathway
Organism: Aminobacter niigataensis (Prokaryotes > Bacteria > Alphaproteobacteria > Aminobacter)
The steps and any description are KEGG's general ones. This genome's genes are matched to them by orthology.

[Genes]
  secY (AMD1_3517): Sec translocon subunit SecY [K03076]
  secE (AMD1_3554): Protein translocase subunit SecE [K03073]
  AMD1_3305: Preprotein translocase subunit SecG (TC 3.A.5.1.1) [K03075]
  secDF (AMD1_3678): Protein translocase subunit SecDF [K12257]
  yajC (AMD1_3679): Sec translocon accessory complex subunit YajC [K03210]
  yidC (AMD1_5086): Membrane protein insertase YidC [K03217]
  secA (AMD1_1778): protein translocation ATPase [K03070; EC 7.4.2.8]
  secB (AMD1_0822): Protein-export protein SecB [K03071]
  ffh (AMD1_0867): signal recognition particle protein component [K03106; EC 3.6.5.4]
  AMD1_MISC_RNA_22: SRP_bact [K01983]
  ftsY (AMD1_1044): Signal recognition particle receptor FtsY [K03110]
  tatA (AMD1_3688): Sec-independent protein translocase protein TatA [K03116]
  tatB (AMD1_3687): Sec-independent protein translocase protein TatB [K03117]
  tatC (AMD1_3686): Sec-independent protein translocase protein TatC [K03118]
  lepB (AMD1_4326): Signal peptidase I [K03100; EC 3.4.21.89]
  lspA (AMD1_0241): Lipoprotein signal peptidase [K03101; EC 3.4.23.36]

This pathway is Protein export - Aminobacter niigataensis.
KEGG pathway anj03060
Class: Genetic Information Processing > Folding, sorting and degradation
